AGORA2 Lachnospiraceae nov ERR2221278: Transport, extracellular (part 2 of 2)
Organism: Lachnospiraceae nov ERR2221278
131 reactions and 233 genes.
Reactions are grouped by the subsystem they have in other AGORA2 strains.

61. Glycyl-L-tyrosine transport via ABC system (GLYTYRabc)
   ATP [cytoplasm] + Glycyl-L-tyrosine [extracellular] + H2O [cytoplasm] -> ADP [cytoplasm] + Glycyl-L-tyrosine [cytoplasm] + H+ [cytoplasm] + phosphate [cytoplasm]
   Genes: ERR2221278.contigs.RAST.CDS.1173 or ERR2221278.contigs.RAST.CDS.4973 or ERR2221278.contigs.RAST.CDS.3569 or ERR2221278.contigs.RAST.CDS.5170 or ERR2221278.contigs.RAST.CDS.5168 or ERR2221278.contigs.RAST.CDS.1151 or ERR2221278.contigs.RAST.CDS.4972 or ERR2221278.contigs.RAST.CDS.1172 or ERR2221278.contigs.RAST.CDS.3570 or ERR2221278.contigs.RAST.CDS.5169 or ERR2221278.contigs.RAST.CDS.3573 or ERR2221278.contigs.RAST.CDS.1169 or ERR2221278.contigs.RAST.CDS.169 or ERR2221278.contigs.RAST.CDS.5172 or ERR2221278.contigs.RAST.CDS.1148

62. H2O Transport via Diffusion (H2Ot)
   H2O [extracellular] <-> H2O [cytoplasm]

63. Heme transport via ABC system (HEMEti), EC 3.6.3.41
   ATP [cytoplasm] + H2O [cytoplasm] + Protoheme [extracellular] -> ADP [cytoplasm] + H+ [cytoplasm] + Protoheme [cytoplasm] + phosphate [cytoplasm]

64. hexanesulfonate transport via ABC system (HEXSabc)
   ATP [cytoplasm] + H2O [cytoplasm] + hexanesulfonate [extracellular] -> ADP [cytoplasm] + H+ [cytoplasm] + hexanesulfonate [cytoplasm] + phosphate [cytoplasm]
   Genes: unknown genes and (ERR2221278.contigs.RAST.CDS.2498 or ERR2221278.contigs.RAST.CDS.2758)

65. Mercury (Hg+2) ABC transporter (HG2abc)
   ATP [cytoplasm] + H2O [cytoplasm] + Hg2+ [cytoplasm] -> ADP [cytoplasm] + H+ [cytoplasm] + Hg2+ [extracellular] + phosphate [cytoplasm]
   Genes: ERR2221278.contigs.RAST.CDS.3355 or ERR2221278.contigs.RAST.CDS.3354 or ERR2221278.contigs.RAST.CDS.924 or ERR2221278.contigs.RAST.CDS.3851 or ERR2221278.contigs.RAST.CDS.940 or ERR2221278.contigs.RAST.CDS.3356

66. L-histidine transport via ABC system (HISabc), EC 3.6.3.21
   ATP [cytoplasm] + H2O [cytoplasm] + L-histidine [extracellular] -> ADP [cytoplasm] + H+ [cytoplasm] + L-histidine [cytoplasm] + phosphate [cytoplasm]
   Genes: ERR2221278.contigs.RAST.CDS.4587

67. L-histidine reversible transport via proton symport (HISt2r)
   H+ [extracellular] + L-histidine [extracellular] <-> H+ [cytoplasm] + L-histidine [cytoplasm]

68. Hypoxanthine Transport (HYXNt)
   Hypoxanthine [extracellular] <-> Hypoxanthine [cytoplasm]
   Genes: ERR2221278.contigs.RAST.CDS.1705

69. L-isoleucine transport via ABC system (ILEabc)
   ATP [cytoplasm] + H2O [cytoplasm] + L-isoleucine [extracellular] -> ADP [cytoplasm] + H+ [cytoplasm] + L-isoleucine [cytoplasm] + phosphate [cytoplasm]
   Genes: ERR2221278.contigs.RAST.CDS.2662 or ERR2221278.contigs.RAST.CDS.3456 or ERR2221278.contigs.RAST.CDS.1519 or ERR2221278.contigs.RAST.CDS.3460 or ERR2221278.contigs.RAST.CDS.2660 or ERR2221278.contigs.RAST.CDS.3458 or ERR2221278.contigs.RAST.CDS.1521 or ERR2221278.contigs.RAST.CDS.1388 or ERR2221278.contigs.RAST.CDS.2661 or ERR2221278.contigs.RAST.CDS.1520 or ERR2221278.contigs.RAST.CDS.3457 or ERR2221278.contigs.RAST.CDS.1522 or ERR2221278.contigs.RAST.CDS.3459 or ERR2221278.contigs.RAST.CDS.2659

70. L-isoleucine reversible transport via proton symport (ILEt2r)
   H+ [extracellular] + L-isoleucine [extracellular] <-> H+ [cytoplasm] + L-isoleucine [cytoplasm]
   Genes: ERR2221278.contigs.RAST.CDS.2419

71. isethionate transport via ABC system (ISETACabc)
   ATP [cytoplasm] + H2O [cytoplasm] + Isethionic acid [extracellular] -> ADP [cytoplasm] + H+ [cytoplasm] + Isethionic acid [cytoplasm] + phosphate [cytoplasm]
   Genes: unknown genes and (ERR2221278.contigs.RAST.CDS.2758 or ERR2221278.contigs.RAST.CDS.2498)

72. lactose transport via ABC system (import) (LCTSabc)
   ATP [cytoplasm] + H2O [cytoplasm] + Lactose [extracellular] -> ADP [cytoplasm] + H+ [cytoplasm] + Lactose [cytoplasm] + phosphate [cytoplasm]
   Genes: (ERR2221278.contigs.RAST.CDS.992 or ERR2221278.contigs.RAST.CDS.4957) and ERR2221278.contigs.RAST.CDS.991 and unknown gene

73. L-cysteate transport via ABC system (LCYSTabc)
   L-cysteate(1-) [extracellular] + ATP [cytoplasm] + H2O [cytoplasm] -> L-cysteate(1-) [cytoplasm] + ADP [cytoplasm] + H+ [cytoplasm] + phosphate [cytoplasm]
   Genes: unknown genes and (ERR2221278.contigs.RAST.CDS.2498 or ERR2221278.contigs.RAST.CDS.2758)

74. L-leucine transport via ABC system (LEUabc)
   ATP [cytoplasm] + H2O [cytoplasm] + L-leucine [extracellular] -> ADP [cytoplasm] + H+ [cytoplasm] + L-leucine [cytoplasm] + phosphate [cytoplasm]
   Genes: ERR2221278.contigs.RAST.CDS.1519 or ERR2221278.contigs.RAST.CDS.3456 or ERR2221278.contigs.RAST.CDS.2662 or ERR2221278.contigs.RAST.CDS.3460 or ERR2221278.contigs.RAST.CDS.2660 or ERR2221278.contigs.RAST.CDS.3458 or ERR2221278.contigs.RAST.CDS.1521 or ERR2221278.contigs.RAST.CDS.2661 or ERR2221278.contigs.RAST.CDS.1388 or ERR2221278.contigs.RAST.CDS.3457 or ERR2221278.contigs.RAST.CDS.1520 or ERR2221278.contigs.RAST.CDS.1522 or ERR2221278.contigs.RAST.CDS.3459 or ERR2221278.contigs.RAST.CDS.2659

75. L-leucine reversible transport via proton symport (LEUt2r)
   H+ [extracellular] + L-leucine [extracellular] <-> H+ [cytoplasm] + L-leucine [cytoplasm]
   Genes: ERR2221278.contigs.RAST.CDS.2419

76. maltohexaose transport via ABC system (MALTHXabc)
   ATP [cytoplasm] + H2O [cytoplasm] + Maltohexaose [extracellular] -> ADP [cytoplasm] + H+ [cytoplasm] + Maltohexaose [cytoplasm] + phosphate [cytoplasm]
   Genes: ERR2221278.contigs.RAST.CDS.406 or ERR2221278.contigs.RAST.CDS.973 or ERR2221278.contigs.RAST.CDS.3832 or ERR2221278.contigs.RAST.CDS.2681 or ERR2221278.contigs.RAST.CDS.1039 or ERR2221278.contigs.RAST.CDS.721 or ERR2221278.contigs.RAST.CDS.3582 or ERR2221278.contigs.RAST.CDS.4313

77. Maltotriose transport via ABC system (MALTTRabc), EC 3.6.3
   ATP [cytoplasm] + H2O [cytoplasm] + maltotriose [extracellular] -> ADP [cytoplasm] + H+ [cytoplasm] + maltotriose [cytoplasm] + phosphate [cytoplasm]
   Genes: (ERR2221278.contigs.RAST.CDS.721 or ERR2221278.contigs.RAST.CDS.3582 or ERR2221278.contigs.RAST.CDS.406 or ERR2221278.contigs.RAST.CDS.1039 or ERR2221278.contigs.RAST.CDS.2681 or ERR2221278.contigs.RAST.CDS.3832 or ERR2221278.contigs.RAST.CDS.973) and unknown gene and ERR2221278.contigs.RAST.CDS.4313 and unknown gene

78. maltose transport via ABC system (MALTabc), EC 3.6.3.19
   ATP [cytoplasm] + H2O [cytoplasm] + Maltose [extracellular] -> ADP [cytoplasm] + H+ [cytoplasm] + Maltose [cytoplasm] + phosphate [cytoplasm]
   Genes: ((ERR2221278.contigs.RAST.CDS.1246 or ERR2221278.contigs.RAST.CDS.972 or ERR2221278.contigs.RAST.CDS.4143 or ERR2221278.contigs.RAST.CDS.148 or ERR2221278.contigs.RAST.CDS.3840) and (ERR2221278.contigs.RAST.CDS.4615 or ERR2221278.contigs.RAST.CDS.974 or ERR2221278.contigs.RAST.CDS.969) and (ERR2221278.contigs.RAST.CDS.3123 or ERR2221278.contigs.RAST.CDS.1406 or ERR2221278.contigs.RAST.CDS.2266 or ERR2221278.contigs.RAST.CDS.2796 or ERR2221278.contigs.RAST.CDS.3839 or ERR2221278.contigs.RAST.CDS.1472 or ERR2221278.contigs.RAST.CDS.4144)) or ERR2221278.contigs.RAST.CDS.4898 or (ERR2221278.contigs.RAST.CDS.991 and unknown gene and (ERR2221278.contigs.RAST.CDS.4957 or ERR2221278.contigs.RAST.CDS.992)) or (ERR2221278.contigs.RAST.CDS.4313 and unknown gene and (ERR2221278.contigs.RAST.CDS.3832 or ERR2221278.contigs.RAST.CDS.973 or ERR2221278.contigs.RAST.CDS.2681 or ERR2221278.contigs.RAST.CDS.1039 or ERR2221278.contigs.RAST.CDS.406 or ERR2221278.contigs.RAST.CDS.3582 or ERR2221278.contigs.RAST.CDS.721))

79. maltose transport via PEP:Pyr PTS (MALTpts)
   Maltose [extracellular] + Phosphoenolpyruvate [cytoplasm] -> Maltose 6-phosphate [cytoplasm] + Pyruvate [cytoplasm]
   Genes: unknown genes and ERR2221278.contigs.RAST.CDS.1913 and ERR2221278.contigs.RAST.CDS.1486

80. D-mannose transport via PEP:Pyr PTS (MANpts)
   D-Mannose [extracellular] + Phosphoenolpyruvate [cytoplasm] -> D-Mannose 6-phosphate [cytoplasm] + Pyruvate [cytoplasm]
   Genes: ERR2221278.contigs.RAST.CDS.1913 and unknown gene and ERR2221278.contigs.RAST.CDS.1486 and unknown genes

81. L-methionyl-L-alanine transport via ABC system (METALAabc)
   ATP [cytoplasm] + H2O [cytoplasm] + L-methionyl-L-alanine [extracellular] -> ADP [cytoplasm] + H+ [cytoplasm] + L-methionyl-L-alanine [cytoplasm] + phosphate [cytoplasm]
   Genes: ERR2221278.contigs.RAST.CDS.1173 or ERR2221278.contigs.RAST.CDS.4973 or ERR2221278.contigs.RAST.CDS.3569 or ERR2221278.contigs.RAST.CDS.5170 or ERR2221278.contigs.RAST.CDS.5168 or ERR2221278.contigs.RAST.CDS.3570 or ERR2221278.contigs.RAST.CDS.1172 or ERR2221278.contigs.RAST.CDS.5169 or ERR2221278.contigs.RAST.CDS.1151 or ERR2221278.contigs.RAST.CDS.4972 or ERR2221278.contigs.RAST.CDS.3573 or ERR2221278.contigs.RAST.CDS.1169 or ERR2221278.contigs.RAST.CDS.169 or ERR2221278.contigs.RAST.CDS.5172 or ERR2221278.contigs.RAST.CDS.1148

82. Menaquinone secretion (menaquinone 7) (MK7te)
   Menaquinone 7 [extracellular] -> Menaquinone 7 [cytoplasm]

83. mannitol transport via PEP:Pyr PTS (MNLpts)
   D-Mannitol [extracellular] + Phosphoenolpyruvate [cytoplasm] -> D-Mannitol 1-phosphate [cytoplasm] + Pyruvate [cytoplasm]
   Genes: ERR2221278.contigs.RAST.CDS.1486 and unknown genes and ERR2221278.contigs.RAST.CDS.1913 and unknown gene

84. manganese transport in via proton symport (MNt2)
   H+ [extracellular] + Mn2+ [extracellular] -> H+ [cytoplasm] + Mn2+ [cytoplasm]

85. MOPS transport via ABC system (MOPSabc)
   ATP [cytoplasm] + H2O [cytoplasm] + 3-(n-Morpholino)Propanesulfonic Acid [extracellular] -> ADP [cytoplasm] + H+ [cytoplasm] + 3-(n-Morpholino)Propanesulfonic Acid [cytoplasm] + phosphate [cytoplasm]
   Genes: (ERR2221278.contigs.RAST.CDS.2498 or ERR2221278.contigs.RAST.CDS.2758) and unknown genes

86. methanesulfonate transport via ABC system (periplasm) (MSO3abc)
   ATP [cytoplasm] + H2O [cytoplasm] + methanesulfonate [extracellular] -> ADP [cytoplasm] + H+ [cytoplasm] + methanesulfonate [cytoplasm] + phosphate [cytoplasm]
   Genes: unknown genes and (ERR2221278.contigs.RAST.CDS.2758 or ERR2221278.contigs.RAST.CDS.2498)

87. Nicotinic acid transport by proton symport reversible (NACt2r)
   H+ [cytoplasm] + Nicotinate [cytoplasm] <-> H+ [extracellular] + Nicotinate [extracellular]

88. Sodium Proton Antiporter (H:Na Is 1:1) (NAt3_1)
   H+ [extracellular] + Sodium [cytoplasm] <-> H+ [cytoplasm] + Sodium [extracellular]
   Genes: ERR2221278.contigs.RAST.CDS.2801 or ERR2221278.contigs.RAST.CDS.4391 or (unknown gene and (ERR2221278.contigs.RAST.CDS.4391 or ERR2221278.contigs.RAST.CDS.2801))

89. Transport of Ammonium ion (NH4tb), EC 3.2.1.18
   Ammonium [extracellular] <-> Ammonium [cytoplasm]

90. nitrate transport via ABC system (NO3abc)
   ATP [cytoplasm] + H2O [cytoplasm] + Nitrate [extracellular] -> ADP [cytoplasm] + H+ [cytoplasm] + Nitrate [cytoplasm] + phosphate [cytoplasm]
   Genes: ERR2221278.contigs.RAST.CDS.2345

91. O2 transport in via diffusion (O2t5i)
   O2 [extracellular] -> O2 [cytoplasm]

92. Octadecanoate transport via proton symport (OCDCAt2)
   H+ [extracellular] + octadecanoate (n-C18:0) [extracellular] -> H+ [cytoplasm] + octadecanoate (n-C18:0) [cytoplasm]

93. Lead (Pb+2) ABC transporter (PBt)
   ATP [cytoplasm] + H2O [cytoplasm] + Lead [cytoplasm] -> ADP [cytoplasm] + H+ [cytoplasm] + Lead [extracellular] + phosphate [cytoplasm]
   Genes: ERR2221278.contigs.RAST.CDS.3851 or ERR2221278.contigs.RAST.CDS.940 or ERR2221278.contigs.RAST.CDS.924 or ERR2221278.contigs.RAST.CDS.3355 or ERR2221278.contigs.RAST.CDS.3354 or ERR2221278.contigs.RAST.CDS.3356

94. L-phenylalanine reversible transport via proton symport (PHEt2r)
   H+ [extracellular] + L-phenylalanine [extracellular] <-> H+ [cytoplasm] + L-phenylalanine [cytoplasm]

95. phosphate transport via ABC system (PIabc), EC 3.6.3.27
   ATP [cytoplasm] + H2O [cytoplasm] + phosphate [extracellular] -> ADP [cytoplasm] + H+ [cytoplasm] + 2 phosphate [cytoplasm]
   Genes: ERR2221278.contigs.RAST.CDS.3040 and ERR2221278.contigs.RAST.CDS.3041 and ERR2221278.contigs.RAST.CDS.3039 and ERR2221278.contigs.RAST.CDS.3042

96. PIt6b irreversible (PIt6bi)
   H+ [extracellular] + phosphate [extracellular] -> H+ [cytoplasm] + phosphate [cytoplasm]
   Genes: ERR2221278.contigs.RAST.CDS.1873

97. PIt7ir
   3 Sodium [extracellular] + phosphate [extracellular] -> 3 Sodium [cytoplasm] + phosphate [cytoplasm]
   Genes: ERR2221278.contigs.RAST.CDS.3434 or ERR2221278.contigs.RAST.CDS.2824 or ERR2221278.contigs.RAST.CDS.980

98. Pantothenate transport via ECF transporter (PNTOabc)
   ATP [cytoplasm] + H2O [cytoplasm] + (R)-Pantothenate [extracellular] -> ADP [cytoplasm] + H+ [cytoplasm] + phosphate [cytoplasm] + (R)-Pantothenate [cytoplasm]

99. Diphosphate export via proton symport (PPIt2e)
   H+ [cytoplasm] + Diphosphate [cytoplasm] -> H+ [extracellular] + Diphosphate [extracellular]
   Genes: ERR2221278.contigs.RAST.CDS.1873

100. L-proline transport via ABC system (PROabc)
   ATP [cytoplasm] + H2O [cytoplasm] + L-proline [extracellular] -> ADP [cytoplasm] + H+ [cytoplasm] + phosphate [cytoplasm] + L-proline [cytoplasm]
   Genes: ERR2221278.contigs.RAST.CDS.2533 or ERR2221278.contigs.RAST.CDS.3137 or ERR2221278.contigs.RAST.CDS.1002 or ERR2221278.contigs.RAST.CDS.1003 or ERR2221278.contigs.RAST.CDS.2534 or ERR2221278.contigs.RAST.CDS.2532 or ERR2221278.contigs.RAST.CDS.2535

101. proline transporter (PROt4r)
   Sodium [extracellular] + L-proline [extracellular] <-> Sodium [cytoplasm] + L-proline [cytoplasm]
   Genes: ERR2221278.contigs.RAST.CDS.1712 or ERR2221278.contigs.RAST.CDS.4098

102. Putrescine-ABC transport (PTRCabc), EC 3.6.3.31
   ATP [cytoplasm] + H2O [cytoplasm] + Putrescine [extracellular] -> ADP [cytoplasm] + H+ [cytoplasm] + phosphate [cytoplasm] + Putrescine [cytoplasm]
   Genes: ERR2221278.contigs.RAST.CDS.3685 and unknown genes and ERR2221278.contigs.RAST.CDS.3684 and (ERR2221278.contigs.RAST.CDS.3682 or ERR2221278.contigs.RAST.CDS.1112) and unknown gene and ERR2221278.contigs.RAST.CDS.3683

103. riboflavin transport in via proton symport reversible (RIBFLVt2r)
   H+ [extracellular] + Riboflavin [extracellular] <-> H+ [cytoplasm] + Riboflavin [cytoplasm]
   Genes: ERR2221278.contigs.RAST.CDS.1754 or ERR2221278.contigs.RAST.CDS.162

104. salicin transport via PEP:Pyr PTS (SALCpts)
   Phosphoenolpyruvate [cytoplasm] + Salicin [extracellular] -> Pyruvate [cytoplasm] + Salicin 6-phosphate [cytoplasm]
   Genes: ERR2221278.contigs.RAST.CDS.1486 and unknown genes and ERR2221278.contigs.RAST.CDS.1913

105. D sorbitol transport via PEPPyr PTS (SBTpts)
   Phosphoenolpyruvate [cytoplasm] + D-glucitol [extracellular] -> Pyruvate [cytoplasm] + D-Sorbitol 6-phosphate [cytoplasm]
   Genes: ERR2221278.contigs.RAST.CDS.1913 and unknown gene and ERR2221278.contigs.RAST.CDS.1486 and unknown genes

106. L-serine reversible transport via proton symport (SERt2r)
   H+ [extracellular] + L-serine [extracellular] <-> H+ [cytoplasm] + L-serine [cytoplasm]

107. Siroheme transport via ABC system (SHEMEabc)
   ATP [cytoplasm] + H2O [cytoplasm] + Siroheme [extracellular] -> ADP [cytoplasm] + H+ [cytoplasm] + phosphate [cytoplasm] + Siroheme [cytoplasm]

108. sulfate transport in via proton symport (SO4t2)
   H+ [extracellular] + sulfate [extracellular] <-> H+ [cytoplasm] + sulfate [cytoplasm]

109. spermidine transport via ABC system (SPMDabc), EC 3.6.3.31
   ATP [cytoplasm] + H2O [cytoplasm] + Spermidine [extracellular] -> ADP [cytoplasm] + H+ [cytoplasm] + phosphate [cytoplasm] + Spermidine [cytoplasm]
   Genes: ERR2221278.contigs.RAST.CDS.3683 and ERR2221278.contigs.RAST.CDS.3684 and (ERR2221278.contigs.RAST.CDS.3682 or ERR2221278.contigs.RAST.CDS.1112) and unknown genes and ERR2221278.contigs.RAST.CDS.3685 and unknown gene

110. succinate transport via proton symport (SUCCt2r)
   H+ [extracellular] + Succinate [extracellular] <-> H+ [cytoplasm] + Succinate [cytoplasm]

111. sucrose transport via PEP:Pyr PTS (SUCpts), EC 2.7.1.69
   Phosphoenolpyruvate [cytoplasm] + Sucrose [extracellular] -> Pyruvate [cytoplasm] + Sucrose 6-phosphate [cytoplasm]
   Genes: ERR2221278.contigs.RAST.CDS.1913 and unknown genes and ERR2221278.contigs.RAST.CDS.1486

112. sulfoacetate transport via ABC system (SULFACabc)
   ATP [cytoplasm] + H2O [cytoplasm] + sulfoacetate [extracellular] -> ADP [cytoplasm] + H+ [cytoplasm] + phosphate [cytoplasm] + sulfoacetate [cytoplasm]
   Genes: unknown genes and (ERR2221278.contigs.RAST.CDS.2498 or ERR2221278.contigs.RAST.CDS.2758)

113. taurine transport via ABC system (TAURabc), EC 3.6.3.36
   ATP [cytoplasm] + H2O [cytoplasm] + Taurine [extracellular] -> ADP [cytoplasm] + H+ [cytoplasm] + phosphate [cytoplasm] + Taurine [cytoplasm]
   Genes: ((ERR2221278.contigs.RAST.CDS.2758 or ERR2221278.contigs.RAST.CDS.2498) and unknown genes or ERR2221278.contigs.RAST.CDS.2345

114. thiamine transport via ABC system (THMabc)
   ATP [cytoplasm] + H2O [cytoplasm] + Thiamin [extracellular] -> ADP [cytoplasm] + H+ [cytoplasm] + phosphate [cytoplasm] + Thiamin [cytoplasm]
   Genes: ERR2221278.contigs.RAST.CDS.3550 and ERR2221278.contigs.RAST.CDS.3547 and ERR2221278.contigs.RAST.CDS.3549

115. trehalose transport via PEP:Pyr PTS (TREpts), EC 2.7.1.69
   Phosphoenolpyruvate [cytoplasm] + Trehalose [extracellular] -> Pyruvate [cytoplasm] + alpha,alpha-Trehalose 6-phosphate [cytoplasm]
   Genes: ERR2221278.contigs.RAST.CDS.1486 and ERR2221278.contigs.RAST.CDS.1913 and unknown genes

116. Tetradecanoate transport via proton symport (TTDCAt2)
   H+ [extracellular] + tetradecanoate (n-C14:0) [extracellular] -> H+ [cytoplasm] + tetradecanoate (n-C14:0) [cytoplasm]

117. L-tyrosine reversible transport via proton symport (TYRt2r)
   H+ [extracellular] + L-tyrosine [extracellular] <-> H+ [cytoplasm] + L-tyrosine [cytoplasm]

118. uracil transport in via proton symport (URAt2)
   H+ [extracellular] + uracil [extracellular] -> H+ [cytoplasm] + uracil [cytoplasm]
   Genes: ERR2221278.contigs.RAST.CDS.4384

119. L-valine transport via ABC system (VALabc)
   ATP [cytoplasm] + H2O [cytoplasm] + L-valine [extracellular] -> ADP [cytoplasm] + H+ [cytoplasm] + phosphate [cytoplasm] + L-valine [cytoplasm]
   Genes: ERR2221278.contigs.RAST.CDS.1519 or ERR2221278.contigs.RAST.CDS.3456 or ERR2221278.contigs.RAST.CDS.2662 or ERR2221278.contigs.RAST.CDS.3460 or ERR2221278.contigs.RAST.CDS.1521 or ERR2221278.contigs.RAST.CDS.3458 or ERR2221278.contigs.RAST.CDS.2660 or ERR2221278.contigs.RAST.CDS.2661 or ERR2221278.contigs.RAST.CDS.1388 or ERR2221278.contigs.RAST.CDS.3457 or ERR2221278.contigs.RAST.CDS.1520 or ERR2221278.contigs.RAST.CDS.3459 or ERR2221278.contigs.RAST.CDS.1522 or ERR2221278.contigs.RAST.CDS.2659

120. L-valine reversible transport via proton symport (VALt2r)
   H+ [extracellular] + L-valine [extracellular] <-> H+ [cytoplasm] + L-valine [cytoplasm]
   Genes: ERR2221278.contigs.RAST.CDS.2419

121. xanthine transport in via proton symport (XANt2)
   H+ [extracellular] + Xanthine [extracellular] -> H+ [cytoplasm] + Xanthine [cytoplasm]
   Genes: ERR2221278.contigs.RAST.CDS.2951

122. D-xylose transport via ABC system (XYLabc)
   ATP [cytoplasm] + H2O [cytoplasm] + aldehydo-D-xylose [extracellular] -> ADP [cytoplasm] + H+ [cytoplasm] + phosphate [cytoplasm] + aldehydo-D-xylose [cytoplasm]
   Genes: ERR2221278.contigs.RAST.CDS.4768 and ERR2221278.contigs.RAST.CDS.4769 and unknown gene

123. D-Xylose Reversible Transport (XYLt)
   aldehydo-D-xylose [extracellular] <-> aldehydo-D-xylose [cytoplasm]
   Genes: ERR2221278.contigs.RAST.CDS.4514

124. Y+Lat2 Utilized Transport (r1667)
   L-arginine [extracellular] + Ornithine [cytoplasm] <-> L-arginine [cytoplasm] + Ornithine [extracellular]
   Genes: ERR2221278.contigs.RAST.CDS.1485

125. Major Facilitator(MFS) TCDB:2.A.1.14.6 (r2137)
   Chloride [extracellular] <-> Chloride [cytoplasm]

126. Copper transport via ABC system (Cuabc), EC 3.6.3.4
   ATP [cytoplasm] + Cu2+ [extracellular] + H2O [cytoplasm] -> ADP [cytoplasm] + Cu2+ [cytoplasm] + H+ [cytoplasm] + phosphate [cytoplasm]
   Genes: ERR2221278.contigs.RAST.CDS.3356 or ERR2221278.contigs.RAST.CDS.3354 or ERR2221278.contigs.RAST.CDS.3355 or ERR2221278.contigs.RAST.CDS.940 or ERR2221278.contigs.RAST.CDS.3851 or ERR2221278.contigs.RAST.CDS.924

127. Copper export via ATPase (Cut1), EC 3.6.3, 3.6.3.4
   ATP [cytoplasm] + Cu2+ [cytoplasm] + H2O [cytoplasm] -> ADP [cytoplasm] + Cu2+ [extracellular] + H+ [cytoplasm] + phosphate [cytoplasm]
   Genes: ERR2221278.contigs.RAST.CDS.3356 or ERR2221278.contigs.RAST.CDS.940 or ERR2221278.contigs.RAST.CDS.3851 or ERR2221278.contigs.RAST.CDS.924 or ERR2221278.contigs.RAST.CDS.3354 or ERR2221278.contigs.RAST.CDS.3355

128. magnesium transport via ABC system (MG2abc), EC 3.6.3.2
   ATP [cytoplasm] + H2O [cytoplasm] + magnesium [extracellular] -> ADP [cytoplasm] + H+ [cytoplasm] + magnesium [cytoplasm] + phosphate [cytoplasm]

129. magnesium transport in/out via permease (no H+) (MGt5)
   magnesium [cytoplasm] <-> magnesium [extracellular]
   Genes: ERR2221278.contigs.RAST.CDS.1720 or ERR2221278.contigs.RAST.CDS.1778

130. D-ribose transport out via ABC system (RIBABCte)
   ATP [cytoplasm] + H2O [cytoplasm] + D-ribose [cytoplasm] -> ADP [cytoplasm] + H+ [cytoplasm] + phosphate [cytoplasm] + D-ribose [extracellular]
   Genes: unknown gene and (ERR2221278.contigs.RAST.CDS.3653 or ERR2221278.contigs.RAST.CDS.468 or ERR2221278.contigs.RAST.CDS.3326 or ERR2221278.contigs.RAST.CDS.4659 or ERR2221278.contigs.RAST.CDS.3652 or ERR2221278.contigs.RAST.CDS.4325 or ERR2221278.contigs.RAST.CDS.3217 or ERR2221278.contigs.RAST.CDS.4860 or ERR2221278.contigs.RAST.CDS.133 or ERR2221278.contigs.RAST.CDS.2391 or ERR2221278.contigs.RAST.CDS.4208 or ERR2221278.contigs.RAST.CDS.3692 or ERR2221278.contigs.RAST.CDS.3646 or ERR2221278.contigs.RAST.CDS.18 or ERR2221278.contigs.RAST.CDS.2032 or ERR2221278.contigs.RAST.CDS.2810 or ERR2221278.contigs.RAST.CDS.473 or ERR2221278.contigs.RAST.CDS.37 or ERR2221278.contigs.RAST.CDS.341 or ERR2221278.contigs.RAST.CDS.2728 or ERR2221278.contigs.RAST.CDS.1389 or ERR2221278.contigs.RAST.CDS.3450 or ERR2221278.contigs.RAST.CDS.2521 or ERR2221278.contigs.RAST.CDS.1554 or ERR2221278.contigs.RAST.CDS.4238 or ERR2221278.contigs.RAST.CDS.262 or ERR2221278.contigs.RAST.CDS.1553 or ERR2221278.contigs.RAST.CDS.4812 or ERR2221278.contigs.RAST.CDS.2367 or ERR2221278.contigs.RAST.CDS.750 or ERR2221278.contigs.RAST.CDS.2392 or ERR2221278.contigs.RAST.CDS.1571 or ERR2221278.contigs.RAST.CDS.3190 or ERR2221278.contigs.RAST.CDS.661 or ERR2221278.contigs.RAST.CDS.2750 or ERR2221278.contigs.RAST.CDS.2355 or ERR2221278.contigs.RAST.CDS.3095 or ERR2221278.contigs.RAST.CDS.4480) and (ERR2221278.contigs.RAST.CDS.131 or ERR2221278.contigs.RAST.CDS.4848 or ERR2221278.contigs.RAST.CDS.3449 or ERR2221278.contigs.RAST.CDS.3098 or ERR2221278.contigs.RAST.CDS.3189) and (ERR2221278.contigs.RAST.CDS.2356 or ERR2221278.contigs.RAST.CDS.2809 or ERR2221278.contigs.RAST.CDS.484 or ERR2221278.contigs.RAST.CDS.4985 or ERR2221278.contigs.RAST.CDS.261 or ERR2221278.contigs.RAST.CDS.3191 or ERR2221278.contigs.RAST.CDS.1572 or ERR2221278.contigs.RAST.CDS.4501 or ERR2221278.contigs.RAST.CDS.2393 or ERR2221278.contigs.RAST.CDS.2749 or ERR2221278.contigs.RAST.CDS.864 or ERR2221278.contigs.RAST.CDS.1670 or ERR2221278.contigs.RAST.CDS.4479 or ERR2221278.contigs.RAST.CDS.17 or ERR2221278.contigs.RAST.CDS.35 or ERR2221278.contigs.RAST.CDS.4323 or ERR2221278.contigs.RAST.CDS.3327 or ERR2221278.contigs.RAST.CDS.5077 or ERR2221278.contigs.RAST.CDS.4861 or ERR2221278.contigs.RAST.CDS.4813 or ERR2221278.contigs.RAST.CDS.3451 or ERR2221278.contigs.RAST.CDS.662 or ERR2221278.contigs.RAST.CDS.342 or ERR2221278.contigs.RAST.CDS.2031 or ERR2221278.contigs.RAST.CDS.749 or ERR2221278.contigs.RAST.CDS.132 or ERR2221278.contigs.RAST.CDS.4849 or ERR2221278.contigs.RAST.CDS.2987 or ERR2221278.contigs.RAST.CDS.3647 or ERR2221278.contigs.RAST.CDS.469 or ERR2221278.contigs.RAST.CDS.474 or ERR2221278.contigs.RAST.CDS.5133 or ERR2221278.contigs.RAST.CDS.1626 or ERR2221278.contigs.RAST.CDS.3691 or ERR2221278.contigs.RAST.CDS.2368 or ERR2221278.contigs.RAST.CDS.2520 or ERR2221278.contigs.RAST.CDS.3335 or ERR2221278.contigs.RAST.CDS.1555 or ERR2221278.contigs.RAST.CDS.4001 or ERR2221278.contigs.RAST.CDS.3216 or ERR2221278.contigs.RAST.CDS.4934 or ERR2221278.contigs.RAST.CDS.4660 or ERR2221278.contigs.RAST.CDS.3096 or ERR2221278.contigs.RAST.CDS.2727 or ERR2221278.contigs.RAST.CDS.4237 or ERR2221278.contigs.RAST.CDS.3724)

131. D-ribose transport via ABC system (RIBabc), EC 3.6.3.17
   ATP [cytoplasm] + H2O [cytoplasm] + D-ribose [extracellular] -> ADP [cytoplasm] + H+ [cytoplasm] + phosphate [cytoplasm] + D-ribose [cytoplasm]
   Genes: (ERR2221278.contigs.RAST.CDS.3216 or ERR2221278.contigs.RAST.CDS.1555 or ERR2221278.contigs.RAST.CDS.4001 or ERR2221278.contigs.RAST.CDS.3724 or ERR2221278.contigs.RAST.CDS.4934 or ERR2221278.contigs.RAST.CDS.3096 or ERR2221278.contigs.RAST.CDS.4660 or ERR2221278.contigs.RAST.CDS.2727 or ERR2221278.contigs.RAST.CDS.4237 or ERR2221278.contigs.RAST.CDS.4849 or ERR2221278.contigs.RAST.CDS.2987 or ERR2221278.contigs.RAST.CDS.3647 or ERR2221278.contigs.RAST.CDS.469 or ERR2221278.contigs.RAST.CDS.132 or ERR2221278.contigs.RAST.CDS.3335 or ERR2221278.contigs.RAST.CDS.2520 or ERR2221278.contigs.RAST.CDS.5133 or ERR2221278.contigs.RAST.CDS.474 or ERR2221278.contigs.RAST.CDS.2368 or ERR2221278.contigs.RAST.CDS.3691 or ERR2221278.contigs.RAST.CDS.1626 or ERR2221278.contigs.RAST.CDS.3327 or ERR2221278.contigs.RAST.CDS.5077 or ERR2221278.contigs.RAST.CDS.4813 or ERR2221278.contigs.RAST.CDS.4861 or ERR2221278.contigs.RAST.CDS.17 or ERR2221278.contigs.RAST.CDS.35 or ERR2221278.contigs.RAST.CDS.4323 or ERR2221278.contigs.RAST.CDS.2031 or ERR2221278.contigs.RAST.CDS.749 or ERR2221278.contigs.RAST.CDS.3451 or ERR2221278.contigs.RAST.CDS.662 or ERR2221278.contigs.RAST.CDS.342 or ERR2221278.contigs.RAST.CDS.4985 or ERR2221278.contigs.RAST.CDS.3191 or ERR2221278.contigs.RAST.CDS.261 or ERR2221278.contigs.RAST.CDS.1572 or ERR2221278.contigs.RAST.CDS.2809 or ERR2221278.contigs.RAST.CDS.2356 or ERR2221278.contigs.RAST.CDS.484 or ERR2221278.contigs.RAST.CDS.2393 or ERR2221278.contigs.RAST.CDS.864 or ERR2221278.contigs.RAST.CDS.2749 or ERR2221278.contigs.RAST.CDS.1670 or ERR2221278.contigs.RAST.CDS.4479 or ERR2221278.contigs.RAST.CDS.4501) and (ERR2221278.contigs.RAST.CDS.4848 or ERR2221278.contigs.RAST.CDS.131 or ERR2221278.contigs.RAST.CDS.3449 or ERR2221278.contigs.RAST.CDS.3098 or ERR2221278.contigs.RAST.CDS.3189) and (ERR2221278.contigs.RAST.CDS.1553 or ERR2221278.contigs.RAST.CDS.262 or ERR2221278.contigs.RAST.CDS.4812 or ERR2221278.contigs.RAST.CDS.2521 or ERR2221278.contigs.RAST.CDS.1554 or ERR2221278.contigs.RAST.CDS.4238 or ERR2221278.contigs.RAST.CDS.3450 or ERR2221278.contigs.RAST.CDS.341 or ERR2221278.contigs.RAST.CDS.2728 or ERR2221278.contigs.RAST.CDS.1389 or ERR2221278.contigs.RAST.CDS.3095 or ERR2221278.contigs.RAST.CDS.4480 or ERR2221278.contigs.RAST.CDS.661 or ERR2221278.contigs.RAST.CDS.2750 or ERR2221278.contigs.RAST.CDS.2355 or ERR2221278.contigs.RAST.CDS.2392 or ERR2221278.contigs.RAST.CDS.750 or ERR2221278.contigs.RAST.CDS.1571 or ERR2221278.contigs.RAST.CDS.3190 or ERR2221278.contigs.RAST.CDS.2367 or ERR2221278.contigs.RAST.CDS.4860 or ERR2221278.contigs.RAST.CDS.3217 or ERR2221278.contigs.RAST.CDS.133 or ERR2221278.contigs.RAST.CDS.3652 or ERR2221278.contigs.RAST.CDS.4325 or ERR2221278.contigs.RAST.CDS.4659 or ERR2221278.contigs.RAST.CDS.3326 or ERR2221278.contigs.RAST.CDS.3653 or ERR2221278.contigs.RAST.CDS.468 or ERR2221278.contigs.RAST.CDS.473 or ERR2221278.contigs.RAST.CDS.37 or ERR2221278.contigs.RAST.CDS.2032 or ERR2221278.contigs.RAST.CDS.2810 or ERR2221278.contigs.RAST.CDS.3646 or ERR2221278.contigs.RAST.CDS.18 or ERR2221278.contigs.RAST.CDS.2391 or ERR2221278.contigs.RAST.CDS.4208 or ERR2221278.contigs.RAST.CDS.3692) and unknown gene